Pathway: Ribosome biogenesis in eukaryotes - Candidatus Nitrohelix vancouverensis
KEGG pathway nva03008
Organism: Candidatus Nitrohelix vancouverensis (Prokaryotes > Bacteria > Nitrospinota > Nitrohelix)
Genes are placed on KEGG's reference pathway by orthology. The organism may not use every step.
Only part of this genome's gene assignments is listed here.
Class: Genetic Information Processing > Translation

[Genes]
rnc (G3M78_10875): ribonuclease III [K03685; EC 3.1.26.3]
orn (G3M78_05405): oligoribonuclease [K13288; EC 3.1.-.-]
